A KEGG organism pathway
Organism: Embiotoca jacksoni (black perch) (Eukaryotes > Animals > Fishes > other Teleostei)
Projected from a reference pathway through KEGG orthologs, so not all of it need apply to this organism.

## Reaction sequence 1
(1) (6Z,9Z,12Z,15Z,18Z,21Z)-Tetracosahexaenoyl-CoA => (2E,6Z,9Z,12Z,15Z,18Z,21Z)-Tetracosaheptaenoyl-CoA. (6Z,9Z,12Z,15Z,18Z,21Z)-Tetracosahexaenoyl-CoA + Oxygen <=> (2E,6Z,9Z,12Z,15Z,18Z,21Z)-Tetracosaheptaenoyl-CoA + Hydrogen peroxide (R07934, EC 1.3.3.6). Catalysed by acyl-CoA oxidase: acox1 (138209666), acox3 (138215649).
(2) (2E,6Z,9Z,12Z,15Z,18Z,21Z)-Tetracosaheptaenoyl-CoA => (3R,6Z,9Z,12Z,15Z,18Z,21Z)-3-Hydroxytetracosahexaenoyl-CoA. (3R,6Z,9Z,12Z,15Z,18Z,21Z)-3-Hydroxytetracosahexaenoyl-CoA <=> (2E,6Z,9Z,12Z,15Z,18Z,21Z)-Tetracosaheptaenoyl-CoA + H2O (R07935, EC 4.2.1.119). Catalysed by (3R)-3-hydroxyacyl-CoA dehydrogenase / 3a,7a,12a-trihydroxy-5b-cholest-24-enoyl-CoA hydratase / enoyl-CoA hydratase 2: hsd17b4 (138191572).
(3) (3R,6Z,9Z,12Z,15Z,18Z,21Z)-3-Hydroxytetracosahexaenoyl-CoA => (6Z,9Z,12Z,15Z,18Z,21Z)-3-Oxotetracosahexaenoyl-CoA. (3R,6Z,9Z,12Z,15Z,18Z,21Z)-3-Hydroxytetracosahexaenoyl-CoA + NAD+ <=> (6Z,9Z,12Z,15Z,18Z,21Z)-3-Oxotetracosahexaenoyl-CoA + NADH + H+ (R07936, EC 1.1.1.-). Catalysed by (3R)-3-hydroxyacyl-CoA dehydrogenase / 3a,7a,12a-trihydroxy-5b-cholest-24-enoyl-CoA hydratase / enoyl-CoA hydratase 2: hsd17b4.
(4) (6Z,9Z,12Z,15Z,18Z,21Z)-3-Oxotetracosahexaenoyl-CoA => (4Z,7Z,10Z,13Z,16Z,19Z)-Docosahexaenoyl-CoA. (4Z,7Z,10Z,13Z,16Z,19Z)-Docosahexaenoyl-CoA + Acetyl-CoA <=> CoA + (6Z,9Z,12Z,15Z,18Z,21Z)-3-Oxotetracosahexaenoyl-CoA (R07937, EC 2.3.1.16, 2.3.1.176). Catalysed by acetyl-CoA acyltransferase 1: acaa1 (138209361); sterol carrier protein 2: scp2a (138207358).
(5) New starting compound: (6Z,9Z,12Z,15Z,18Z)-Tetracosapentaenoyl-CoA => (2E,6Z,9Z,12Z,15Z,18Z)-Tetracosahexaenoyl-CoA. (6Z,9Z,12Z,15Z,18Z)-Tetracosapentaenoyl-CoA + Oxygen <=> (2E,6Z,9Z,12Z,15Z,18Z)-Tetracosahexaenoyl-CoA + Hydrogen peroxide (R07950, EC 1.3.3.6). Catalysed by acyl-CoA oxidase: acox1, acox3.
(6) (2E,6Z,9Z,12Z,15Z,18Z)-Tetracosahexaenoyl-CoA => (3R,6Z,9Z,12Z,15Z,18Z)-3-Hydroxytetracosapentaenoyl-CoA. (3R,6Z,9Z,12Z,15Z,18Z)-3-Hydroxytetracosapentaenoyl-CoA <=> (2E,6Z,9Z,12Z,15Z,18Z)-Tetracosahexaenoyl-CoA + H2O (R07951, EC 4.2.1.119). Catalysed by (3R)-3-hydroxyacyl-CoA dehydrogenase / 3a,7a,12a-trihydroxy-5b-cholest-24-enoyl-CoA hydratase / enoyl-CoA hydratase 2: hsd17b4.
(7) (3R,6Z,9Z,12Z,15Z,18Z)-3-Hydroxytetracosapentaenoyl-CoA => (6Z,9Z,12Z,15Z,18Z)-3-Oxotetracosapentaenoyl-CoA. (3R,6Z,9Z,12Z,15Z,18Z)-3-Hydroxytetracosapentaenoyl-CoA + NAD+ <=> (6Z,9Z,12Z,15Z,18Z)-3-Oxotetracosapentaenoyl-CoA + NADH + H+ (R07952, EC 1.1.1.-). Catalysed by (3R)-3-hydroxyacyl-CoA dehydrogenase / 3a,7a,12a-trihydroxy-5b-cholest-24-enoyl-CoA hydratase / enoyl-CoA hydratase 2: hsd17b4.
(8) (6Z,9Z,12Z,15Z,18Z)-3-Oxotetracosapentaenoyl-CoA => (4Z,7Z,10Z,13Z,16Z)-Docosapentaenoyl-CoA. (4Z,7Z,10Z,13Z,16Z)-Docosapentaenoyl-CoA + Acetyl-CoA <=> CoA + (6Z,9Z,12Z,15Z,18Z)-3-Oxotetracosapentaenoyl-CoA (R07953, EC 2.3.1.16, 2.3.1.176). Catalysed by acetyl-CoA acyltransferase 1: acaa1; sterol carrier protein 2: scp2a.

## Further reactions
- (4Z,7Z,10Z,13Z,16Z,19Z)-Docosahexaenoyl-CoA => (4Z,7Z,10Z,13Z,16Z,19Z)-Docosahexaenoic acid. (4Z,7Z,10Z,13Z,16Z,19Z)-Docosahexaenoyl-CoA + H2O <=> CoA + (4Z,7Z,10Z,13Z,16Z,19Z)-Docosahexaenoic acid (R08180, EC 3.1.2.2). Catalysed by acyl-coenzyme A thioesterase 1/2/4: acot20 (138205677), 138206402, 138206403, 138215560, 138215760, 138215767.
- Palmitoyl-CoA => Hexadecanoic acid. Palmitoyl-CoA + H2O <=> CoA + Hexadecanoic acid (R01274, EC 3.1.2.2). Catalysed by acyl-coenzyme A thioesterase 1/2/4: acot20, 138206402, 138206403, 138215560, 138215760, 138215767; acyl-coenzyme A thioesterase 7: acot7 (138193181).
- Palmitoyl-CoA => 3-Oxostearoyl-CoA + CO2 + CoA. Malonyl-CoA + Palmitoyl-CoA <=> 3-Oxostearoyl-CoA + CoA + CO2 (R07758, EC 2.3.1.199). Catalysed by elongation of very long chain fatty acids protein 6: 138204658, elovl6 (138211326).
- 3-Oxostearoyl-CoA + NADPH + H+ => NADP+ + 3-Hydroxyoctadecanoyl-CoA. 3-Oxostearoyl-CoA + NADPH + H+ <=> 3-Hydroxyoctadecanoyl-CoA + NADP+ (R07759, EC 1.1.1.330). Catalysed by 17beta-estradiol 17-dehydrogenase / very-long-chain 3-oxoacyl-CoA reductase: hsd20b2 (138196522), hsd17b12a (138206505), hsd17b12b (138207990).
- 3-Hydroxyoctadecanoyl-CoA => (2E)-Octadecenoyl-CoA. 3-Hydroxyoctadecanoyl-CoA <=> (2E)-Octadecenoyl-CoA + H2O (R07760, EC 4.2.1.134). Catalysed by very-long-chain (3R)-3-hydroxyacyl-CoA dehydratase: hacd2 (138201479), hacd1 (138204364), hacd3 (138206535), 138207989, hacd4 (138215647).
- NADPH + H+ + (2E)-Octadecenoyl-CoA => Stearoyl-CoA. (2E)-Octadecenoyl-CoA + NADPH + H+ <=> Stearoyl-CoA + NADP+ (R07761, EC 1.3.1.93). Catalysed by very-long-chain enoyl-CoA reductase: tecra (138197909), tecrl2a (138199352), tecrb (138209696).
- Stearoyl-CoA => Oleoyl-CoA. Stearoyl-CoA + 2 Ferrocytochrome b5 + Oxygen + 2 H+ <=> Oleoyl-CoA + 2 Ferricytochrome b5 + 2 H2O (R02222, EC 1.14.19.1). Catalysed by stearoyl-CoA desaturase (Delta-9 desaturase): scdb (138195311), scd (138201870).
- Oleoyl-CoA => (9Z)-Octadecenoic acid. Oleoyl-CoA + H2O <=> CoA + (9Z)-Octadecenoic acid (R08176, EC 3.1.2.2). Catalysed by acyl-coenzyme A thioesterase 1/2/4: acot20, 138206402, 138206403, 138215560, 138215760, 138215767; acyl-coenzyme A thioesterase 7: acot7.
- Linoleoyl-CoA => gamma-Linolenoyl-CoA. Linoleoyl-CoA + 2 Ferrocytochrome b5 + Oxygen + 2 H+ <=> gamma-Linolenoyl-CoA + 2 Ferricytochrome b5 + 2 H2O (R03814, EC 1.14.19.3). Catalysed by acyl-CoA 6-desaturase (Delta-6 desaturase): fads2 (138206737).
- gamma-Linolenoyl-CoA => (6Z,9Z,12Z)-Octadecatrienoic acid. gamma-Linolenoyl-CoA + H2O <=> CoA + (6Z,9Z,12Z)-Octadecatrienoic acid (R08181, EC 3.1.2.2). Catalysed by acyl-coenzyme A thioesterase 1/2/4: acot20, 138206402, 138206403, 138215560, 138215760, 138215767; acyl-coenzyme A thioesterase 7: acot7.
- Linoleoyl-CoA => Linoleate. Linoleoyl-CoA + H2O <=> CoA + Linoleate (R08177, EC 3.1.2.2). Catalysed by acyl-coenzyme A thioesterase 1/2/4: acot20, 138206402, 138206403, 138215560, 138215760, 138215767; acyl-coenzyme A thioesterase 7: acot7.
- (9Z,12Z,15Z)-Octadecatrienoyl-CoA => (6Z,9Z,12Z,15Z)-Octadecatetraenoyl-CoA. (9Z,12Z,15Z)-Octadecatrienoyl-CoA + 2 Ferrocytochrome b5 + Oxygen + 2 H+ <=> (6Z,9Z,12Z,15Z)-Octadecatetraenoyl-CoA + 2 Ferricytochrome b5 + 2 H2O (R07933, EC 1.14.19.3). Catalysed by acyl-CoA 6-desaturase (Delta-6 desaturase): fads2.
- (9Z,12Z,15Z)-Octadecatrienoyl-CoA => (9Z,12Z,15Z)-Octadecatrienoic acid. (9Z,12Z,15Z)-Octadecatrienoyl-CoA + H2O <=> CoA + (9Z,12Z,15Z)-Octadecatrienoic acid (R08178, EC 3.1.2.2). Catalysed by acyl-coenzyme A thioesterase 1/2/4: acot20, 138206402, 138206403, 138215560, 138215760, 138215767; acyl-coenzyme A thioesterase 7: acot7.
- Oleoyl-CoA => (6Z,9Z)-Octadecadienoyl-CoA. Oleoyl-CoA + 2 Ferrocytochrome b5 + Oxygen + 2 H+ <=> (6Z,9Z)-Octadecadienoyl-CoA + 2 Ferricytochrome b5 + 2 H2O (R12167, EC 1.14.19.3). Catalysed by acyl-CoA 6-desaturase (Delta-6 desaturase): fads2.
- Stearoyl-CoA => Octadecanoic acid. Stearoyl-CoA + H2O <=> CoA + Octadecanoic acid (R08174, EC 3.1.2.2). Catalysed by acyl-coenzyme A thioesterase 1/2/4: acot20, 138206402, 138206403, 138215560, 138215760, 138215767; acyl-coenzyme A thioesterase 7: acot7.
- Eicosanoyl-CoA => Icosanoic acid. Eicosanoyl-CoA + H2O <=> CoA + Icosanoic acid (R08175, EC 3.1.2.2). Catalysed by acyl-coenzyme A thioesterase 1/2/4: acot20, 138206402, 138206403, 138215560, 138215760, 138215767.
- (9Z,12Z,15Z,18Z,21Z)-Tetracosapentaenoyl-CoA => (6Z,9Z,12Z,15Z,18Z,21Z)-Tetracosahexaenoyl-CoA. (9Z,12Z,15Z,18Z,21Z)-Tetracosapentaenoyl-CoA + 2 Ferrocytochrome b5 + Oxygen + 2 H+ <=> (6Z,9Z,12Z,15Z,18Z,21Z)-Tetracosahexaenoyl-CoA + 2 Ferricytochrome b5 + 2 H2O (R11110, EC 1.14.19.3). Catalysed by acyl-CoA 6-desaturase (Delta-6 desaturase): fads2.
- (9Z,12Z,15Z,18Z)-Tetracosatetraenoyl-CoA => (6Z,9Z,12Z,15Z,18Z)-Tetracosapentaenoyl-CoA. (9Z,12Z,15Z,18Z)-Tetracosatetraenoyl-CoA + 2 Ferrocytochrome b5 + Oxygen + 2 H+ <=> (6Z,9Z,12Z,15Z,18Z)-Tetracosapentaenoyl-CoA + 2 Ferricytochrome b5 + 2 H2O (R11111, EC 1.14.19.3). Catalysed by acyl-CoA 6-desaturase (Delta-6 desaturase): fads2.
- Icosenoyl-CoA => (8Z,11Z)-Icosadienoyl-CoA. Icosenoyl-CoA + 2 Ferrocytochrome b5 + Oxygen + 2 H+ <=> (8Z,11Z)-Icosadienoyl-CoA + 2 Ferricytochrome b5 + 2 H2O (R12168, EC 1.14.19.3). Catalysed by acyl-CoA 6-desaturase (Delta-6 desaturase): fads2.
- (11Z,14Z,17Z)-Icosatrienoyl-CoA => (8Z,11Z,14Z,17Z)-Icosatetraenoyl-CoA. (11Z,14Z,17Z)-Icosatrienoyl-CoA + 2 Ferrocytochrome b5 + Oxygen + 2 H+ <=> (8Z,11Z,14Z,17Z)-Icosatetraenoyl-CoA + 2 Ferricytochrome b5 + 2 H2O (R12170, EC 1.14.19.3). Catalysed by acyl-CoA 6-desaturase (Delta-6 desaturase): fads2.
- (5Z,8Z,11Z,14Z,17Z)-Icosapentaenoyl-CoA => (5Z,8Z,11Z,14Z,17Z)-Icosapentaenoic acid. (5Z,8Z,11Z,14Z,17Z)-Icosapentaenoyl-CoA + H2O <=> CoA + (5Z,8Z,11Z,14Z,17Z)-Icosapentaenoic acid (R08179, EC 3.1.2.2). Catalysed by acyl-coenzyme A thioesterase 1/2/4: acot20, 138206402, 138206403, 138215560, 138215760, 138215767.
- (11Z,14Z)-Icosadienoyl-CoA => 8,11,14-Eicosatrienoyl-CoA. (11Z,14Z)-Icosadienoyl-CoA + 2 Ferrocytochrome b5 + Oxygen + 2 H+ <=> 8,11,14-Eicosatrienoyl-CoA + 2 Ferricytochrome b5 + 2 H2O (R12171, EC 1.14.19.3). Catalysed by acyl-CoA 6-desaturase (Delta-6 desaturase): fads2.
- 8,11,14-Eicosatrienoyl-CoA => Dihomo-gamma-linolenate. 8,11,14-Eicosatrienoyl-CoA + H2O <=> CoA + Dihomo-gamma-linolenate (R08182, EC 3.1.2.2). Catalysed by acyl-coenzyme A thioesterase 1/2/4: acot20, 138206402, 138206403, 138215560, 138215760, 138215767.
- Arachidonyl-CoA => Arachidonate. Arachidonyl-CoA + H2O <=> CoA + Arachidonate (R08183, EC 3.1.2.2). Catalysed by acyl-coenzyme A thioesterase 1/2/4: acot20, 138206402, 138206403, 138215560, 138215760, 138215767.
- Palmitoyl-CoA => Sapienoyl-CoA. Palmitoyl-CoA + 2 Ferrocytochrome b5 + Oxygen + 2 H+ <=> Sapienoyl-CoA + 2 Ferricytochrome b5 + 2 H2O (R12172, EC 1.14.19.3). Catalysed by acyl-CoA 6-desaturase (Delta-6 desaturase): fads2.
- Palmitoyl-CoA => Palmitoleoyl-CoA. Palmitoyl-CoA + 2 Ferrocytochrome b5 + Oxygen + 2 H+ <=> Palmitoleoyl-CoA + 2 Ferricytochrome b5 + 2 H2O (R12173, EC 1.14.19.1). Catalysed by stearoyl-CoA desaturase (Delta-9 desaturase): scdb, scd.

## Other genes on the map
- 138202475: bile acid-CoA:amino acid N-acyltransferase-like isoform X1 [K00659; EC 2.3.1.65, 3.1.2.27, 3.1.2.2]
- elovl5 (138195428): (RefSeq) very long chain fatty acid elongase 5 isoform X1 [K10244; EC 2.3.1.199]
- elovl1b (138198749): (RefSeq) elongation of very long chain fatty acids protein 1b [K10247; EC 2.3.1.199]
- elovl1a (138202949): (RefSeq) elongation of very long chain fatty acids protein 1a [K10247; EC 2.3.1.199]
- elovl4a (138194487): (RefSeq) elongation of very long chain fatty acids protein 4a [K10249; EC 2.3.1.199]
- elovl8b (138198707): (RefSeq) ELOVL fatty acid elongase 8b [K10249; EC 2.3.1.199]
- 138203497: very long chain fatty acid elongase 4-like [K10249; EC 2.3.1.199]
- 138207308: very long chain fatty acid elongase 4-like [K10249; EC 2.3.1.199]
- 138207402: very long chain fatty acid elongase 4-like [K10249; EC 2.3.1.199]
- elovl7a (138191591): (RefSeq) elongation of very long chain fatty acids protein 7a [K10250; EC 2.3.1.199]

This pathway is Biosynthesis of unsaturated fatty acids - Embiotoca jacksoni (black perch).
KEGG pathway eja01040
Class: Metabolism > Lipid metabolism

## Modules complete in this genome
- Fatty acid elongation in endoplasmic reticulum (M00415)
- beta-Oxidation, peroxisome, VLCFA (M00861)
